Protein homeostasis > ubiquitin-proteasome system > 26S proteasome > 20S core particle > alpha-type components
Elaeis guineensis, MapMan bin assignment (PLAZA 5.0)

Identifier: 19.2.5.1.1
Parent bin: Protein homeostasis > ubiquitin-proteasome system > 26S proteasome > 20S core particle
Child terms with annotated genes: Protein homeostasis > ubiquitin-proteasome system > 26S proteasome > 20S core particle > alpha-type components > component alpha type-1 (2); Protein homeostasis > ubiquitin-proteasome system > 26S proteasome > 20S core particle > alpha-type components > component alpha type-2 (2); Protein homeostasis > ubiquitin-proteasome system > 26S proteasome > 20S core particle > alpha-type components > component alpha type-3 (2); Protein homeostasis > ubiquitin-proteasome system > 26S proteasome > 20S core particle > alpha-type components > component alpha type-4 (2); Protein homeostasis > ubiquitin-proteasome system > 26S proteasome > 20S core particle > alpha-type components > component alpha type-5 (2); Protein homeostasis > ubiquitin-proteasome system > 26S proteasome > 20S core particle > alpha-type components > component alpha type-6 (2); Protein homeostasis > ubiquitin-proteasome system > 26S proteasome > 20S core particle > alpha-type components > component alpha type-7 (2)

Protein homeostasis > ubiquitin-proteasome system > 26S proteasome > 20S core particle > alpha-type components > component alpha type-1 (2):
p5.00_sc00035_p0174, p5.00_sc00036_p0065

Protein homeostasis > ubiquitin-proteasome system > 26S proteasome > 20S core particle > alpha-type components > component alpha type-2 (2):
p5.00_sc00017_p0092, p5.00_sc00103_p0073

Protein homeostasis > ubiquitin-proteasome system > 26S proteasome > 20S core particle > alpha-type components > component alpha type-3 (2):
p5.00_sc00365_p0008, p5.00_sc00080_p0065

Protein homeostasis > ubiquitin-proteasome system > 26S proteasome > 20S core particle > alpha-type components > component alpha type-4 (2):
p5.00_sc00013_p0181, p5.00_sc00014_p0072

Protein homeostasis > ubiquitin-proteasome system > 26S proteasome > 20S core particle > alpha-type components > component alpha type-5 (2):
p5.00_sc00035_p0126, p5.00_sc00036_p0032

Protein homeostasis > ubiquitin-proteasome system > 26S proteasome > 20S core particle > alpha-type components > component alpha type-6 (2):
p5.00_sc00318_p0008 p5.00_sc00036_p0196

Protein homeostasis > ubiquitin-proteasome system > 26S proteasome > 20S core particle > alpha-type components > component alpha type-7 (2):
p5.00_sc00094_p0055, p5.00_sc00210_p0015
